One subsystem of AGORA2 Clostridium botulinum A3 str Loch Maree, a genome-scale metabolic model of Clostridium botulinum A3 str Loch Maree, version 2.01: 15 reactions and 36 genes.

1. N-Acetylglucosamine-6-Phosphate Deacetylase, EC 3.5.1.25
   N-acetyl-D-glucosamine 6-phosphate(2-) + H2O → Acetate + D-Glucosamine 6-phosphate  (cytosol)
   Genes: CLK_RS19620 or CLK_RS14150 or WP_012342618.1

2. Glucosamine-6-Phosphate Deaminase, EC 3.5.99.6
   D-Glucosamine 6-phosphate + H2O → D-Fructose 6-phosphate + Ammonium  (cytosol)
   Genes: CLK_RS14145 or WP_012343707.1

3. Glutamine-Fructose-6-Phosphate Transaminase, EC 2.6.1.16
   D-Fructose 6-phosphate + L-glutamine → D-Glucosamine 6-phosphate + L-glutamate  (cytosol)
   Genes: 498214.7.3739.peg

4. UDPglucosamine 4-epimerase
   UDP-glucosamine ⇌ UDP-galactosamine  (cytosol)
   Genes: WP_012341828.1 or CLK_RS13860 or CLK_RS13530 or CLK_RS13585 or CLK_RS13365 or WP_012342528.1

5. Hexokinase (D-Glucosamine:ATP), EC 2.7.1.1, 2.7.1.8
   ATP + D-Glucosamine → ADP + D-Glucosamine 6-phosphate + H+  (cytosol)
   Genes: CLK_RS08900 or CLK_RS06205

6. UDP-N-Acetylglucosamine Diphosphorylase, EC 2.7.7.23
   N-Acetyl-D-glucosamine 1-phosphate + H+ + UTP → Diphosphate + UDP-N-acetyl-alpha-D-glucosamine(2-)  (cytosol)
   Genes: 498214.7.3875_5_4.peg

7. UDP-N-acetylglucosamine 2-epimerase, EC 5.1.3.14
   UDP-N-acetyl-alpha-D-glucosamine(2-) ⇌ UDP-N-acetyl-D-mannosamine  (cytosol)
   Genes: WP_012342621.1 or CLK_RS13540 or CLK_RS00875 or WP_012341980.1 or WP_012344390.1

8. beta-1,4-N-acetylmannosaminyltransferase, EC 2.4.1.187
   UDP-N-acetyl-D-mannosamine + Undecaprenyl diphospho N-acetyl-glucosamine ⇌ N-Acetyl-beta-D-mannosaminyl-1,4-N-acetyl-D- glucosaminyldiphosphoundecaprenol + H+ + UDP  (cytosol)
   Genes: CLK_RS15455

9. UDP-N-acetyl-D-glucosamine 2-epimerase (Hydrolysis), EC 3.2.1.183, 5.1.3.14, 5.1.3.7
   H2O + UDP-N-acetyl-alpha-D-glucosamine(2-) ⇌ N-acetyl-D-mannosamine + H+ + UDP  (cytosol)
   Genes: WP_012344390.1 or WP_012341980.1 or CLK_RS00875 or CLK_RS13540 or WP_012342621.1

10. N-acetylneuraminate synthase, EC 2.5.1.56, 4.1.3.19
   N-acetyl-D-mannosamine + H2O + Phosphoenolpyruvate → N-acetylneuraminate + phosphate  (cytosol)
   Genes: CLK_RS13565 or WP_012344494.1 or CLK_RS13545 or CLK_RS13370

11. CMP Sialic Acid Synthase, EC 2.7.7.43
   N-acetylneuraminate + CTP → CMP-N-acetyl-beta-neuraminate(2-) + Diphosphate  (cytosol)
   Genes: CLK_RS13375 or CLK_RS13465 or CLK_RS13550 or CLK_RS13570

12. N-Acetyl-D-Mannosamine Kinase, EC 2.7.1.60
   N-acetyl-D-mannosamine + ATP → N-acetyl-D-mannosamine 6-phosphate(2-) + ADP + H+  (cytosol)
   Genes: WP_003358959.1

13. UDP-N-Acetylglucosamine 4-Epimerase, EC 5.1.3.7
   UDP-N-acetyl-alpha-D-glucosamine(2-) ⇌ UDP-N-acetyl-D-galactosamine(2-)  (cytosol)
   Genes: CLK_RS13530 or CLK_RS13585 or WP_012342528.1 or CLK_RS13365 or WP_012341828.1 or CLK_RS13860

14. UDP-N-acetylglucosamine 1-carboxyvinyltransferase (EC 2.5.1.7)
   Phosphoenolpyruvate + UDP-N-acetyl-alpha-D-glucosamine(2-) ⇌ phosphate + UDP-N-acetyl-3-O-(1-carboxyvinyl)-D-glucosamine  (cytosol)
   Genes: CLK_RS18185 or WP_012344747.1 or CLK_RS00930 or WP_012342418.1

15. UDPgalactopyranose mutase, EC 5.4.99.9
   UDP-D-galactose(2-) → UDP-D-galacto-1,4-furanose  (cytosol)
   Genes: CLK_RS13395 or WP_012343551.1

Genes: CLK_RS13565, WP_012344494.1, CLK_RS13545, CLK_RS13370, CLK_RS19620, CLK_RS14150, WP_012342618.1, WP_003358959.1, CLK_RS13375, CLK_RS13465, CLK_RS13550, CLK_RS13570, WP_012341828.1, CLK_RS13860, CLK_RS13530, CLK_RS13585, CLK_RS13365, WP_012342528.1, CLK_RS14145, WP_012343707.1, 498214.7.3739.peg, CLK_RS08900, CLK_RS06205, CLK_RS15455, WP_012342621.1, CLK_RS13540, CLK_RS00875, WP_012341980.1, WP_012344390.1, CLK_RS18185, WP_012344747.1, CLK_RS00930, WP_012342418.1, 498214.7.3875_5_4.peg, CLK_RS13395, WP_012343551.1

Subsystem: Aminosugar metabolism